A KEGG organism pathway
Organism: Mycobacterium paraterrae (Prokaryotes > Bacteria > Actinomycetota > Mycobacterium)
Genes are placed on KEGG's reference pathway by orthology. The organism may not use every step.

[Reaction sequence 1]
Step 1: 3-Phospho-D-glycerate => 3-Phosphonooxypyruvate. 3-Phospho-D-glycerate + NAD+ <=> 3-Phosphonooxypyruvate + NADH + H+ (R01513, EC 1.1.1.95). Catalysed by D-3-phosphoglycerate dehydrogenase / 2-oxoglutarate reductase: MKK62_09765, serA (MKK62_16485), MKK62_19885.
Step 2: 3-Phosphonooxypyruvate => O-Phospho-L-serine. O-Phospho-L-serine + 2-Oxoglutarate <=> 3-Phosphonooxypyruvate + L-Glutamate (R04173, EC 2.6.1.52). Catalysed by phosphoserine aminotransferase: serC (MKK62_04230).
Step 3: O-Phospho-L-serine => L-Serine. O-Phospho-L-serine + H2O <=> L-Serine + Orthophosphate (R00582, EC 3.1.3.3). Catalysed by phosphoserine phosphatase: serB (MKK62_16925), MKK62_18030.

[Reaction sequence 2]
Step 1: 5-Amino-6-(1-D-ribitylamino)uracil => 5-Amino-5-(4-hydroxybenzyl)-6-(D-ribitylimino)-5,6-dihydrouracil. 5-Amino-6-(1-D-ribitylamino)uracil + L-Tyrosine + S-Adenosyl-L-methionine <=> 5-Amino-5-(4-hydroxybenzyl)-6-(D-ribitylimino)-5,6-dihydrouracil + Iminoglycine + L-Methionine + 5'-Deoxyadenosine (R12161, EC 2.5.1.147). Catalysed by FO synthase: MKK62_06105.
Step 2: 5-Amino-5-(4-hydroxybenzyl)-6-(D-ribitylimino)-5,6-dihydrouracil => 7,8-Didemethyl-8-hydroxy-5-deazariboflavin. 5-Amino-5-(4-hydroxybenzyl)-6-(D-ribitylimino)-5,6-dihydrouracil + S-Adenosyl-L-methionine <=> 7,8-Didemethyl-8-hydroxy-5-deazariboflavin + Ammonia + L-Methionine + 5'-Deoxyadenosine (R12162, EC 4.3.1.32). Catalysed by FO synthase: MKK62_06105.
Step 3: New starting compound: (2S)-2-Phospholactate => (2S)-Lactyl-2-diphospho-5'-guanosine. (2S)-2-Phospholactate + GTP <=> (2S)-Lactyl-2-diphospho-5'-guanosine + Diphosphate (R09397, EC 2.7.7.68). Catalysed by 2-phospho-L-lactate/phosphoenolpyruvate guanylyltransferase: cofC (MKK62_16420).
Step 4: (2S)-Lactyl-2-diphospho-5'-guanosine + 7,8-Didemethyl-8-hydroxy-5-deazariboflavin => Coenzyme F420-0. 7,8-Didemethyl-8-hydroxy-5-deazariboflavin + (2S)-Lactyl-2-diphospho-5'-guanosine <=> Coenzyme F420-0 + GMP (R09398, EC 2.7.8.28). Catalysed by LPPG:FO 2-phospho-L-lactate transferase: cofD (MKK62_18620).
Step 5: Coenzyme F420-0 => Coenzyme F420-1. Coenzyme F420-0 + GTP + L-Glutamate <=> Coenzyme F420-1 + GDP + Orthophosphate (R09399, EC 6.3.2.31). Catalysed by dehydro coenzyme F420 reductase / coenzyme F420-0:L-glutamate ligase / coenzyme F420-1:gamma-L-glutamate ligase: MKK62_18625.
Step 6: Coenzyme F420-1 => Coenzyme F420. Coenzyme F420-1 + GTP + L-Glutamate <=> Coenzyme F420 + GDP + Orthophosphate (R09400, EC 6.3.2.34). Catalysed by dehydro coenzyme F420 reductase / coenzyme F420-0:L-glutamate ligase / coenzyme F420-1:gamma-L-glutamate ligase: MKK62_18625.

[Reaction sequence 3 (genes listed for only part of it)]
Step 1: D-Ribulose 5-phosphate + Formaldehyde => D-arabino-Hex-3-ulose 6-phosphate. Reaction R05338. No gene is listed for this step.
Step 2: D-arabino-Hex-3-ulose 6-phosphate => D-Fructose 6-phosphate. Reaction R05339. No gene is listed for this step.
Step 3: D-Fructose 6-phosphate => D-Fructose 1,6-bisphosphate. ATP + D-Fructose 6-phosphate <=> ADP + D-Fructose 1,6-bisphosphate (R00756, EC 2.7.1.11). Catalysed by ATP-dependent phosphofructokinase / diphosphate-dependent phosphofructokinase: MKK62_16630.
Step 4: D-Fructose 1,6-bisphosphate <=> D-Glyceraldehyde 3-phosphate. D-Fructose 1,6-bisphosphate <=> Glycerone phosphate + D-Glyceraldehyde 3-phosphate (R01068, EC 4.1.2.13). Catalysed by fructose-bisphosphate aldolase, class I: MKK62_17245; fructose-bisphosphate aldolase, class II: fbaA (MKK62_22300).

[Further reactions]
* Glycine => L-Serine. 5,10-Methylenetetrahydrofolate + Glycine + H2O <=> Tetrahydrofolate + L-Serine (R00945, EC 2.1.2.1). Catalysed by glycine hydroxymethyltransferase: MKK62_05670.
* 2-Phospho-D-glycerate <=> Phosphoenolpyruvate. 2-Phospho-D-glycerate <=> Phosphoenolpyruvate + H2O (R00658, EC 4.2.1.11). Catalysed by enolase 1/2/3: eno (MKK62_05340).
* Phosphoenolpyruvate => Oxaloacetate. Orthophosphate + Oxaloacetate <=> H2O + Phosphoenolpyruvate + CO2 (R00345, EC 4.1.1.31). Catalysed by phosphoenolpyruvate carboxylase: ppc (MKK62_13955).
* Oxaloacetate => (S)-Malate. (S)-Malate + NAD+ <=> Oxaloacetate + NADH + H+ (R00342, EC 1.1.1.37). Catalysed by malate dehydrogenase: MKK62_06500.
* 5,10-Methylenetetrahydromethanopterin => 5-Methyl-5,6,7,8-tetrahydromethanopterin. 5,10-Methylenetetrahydromethanopterin + Reduced coenzyme F420 <=> 5-Methyl-5,6,7,8-tetrahydromethanopterin + Coenzyme F420 (R04464, EC 1.5.98.2). Catalysed by 5,10-methylenetetrahydromethanopterin reductase: MKK62_12720.
* Acetate <=> Acetyl phosphate. ATP + Acetate <=> ADP + Acetyl phosphate (R00315, EC 2.7.2.1). Catalysed by acetate kinase: MKK62_22070.
* Acetyl phosphate <=> Acetyl-CoA. Acetyl-CoA + Orthophosphate <=> CoA + Acetyl phosphate (R00230, EC 2.3.1.8). Catalysed by phosphate acetyltransferase: pta (MKK62_22075).
* Acetate <=> Acetyl-CoA. ATP + Acetate + CoA <=> AMP + Diphosphate + Acetyl-CoA (R00235, EC 6.2.1.1). Catalysed by acetyl-CoA synthetase: acs (MKK62_01880).
* (2R)-3-Sulfolactate => 3-Sulfopyruvate. (2R)-3-Sulfolactate + NAD+ <=> 3-Sulfopyruvate + NADH + H+ (R07136, EC 1.1.1.37). Catalysed by malate dehydrogenase: MKK62_06500.
* D-Fructose 1,6-bisphosphate => D-Fructose 6-phosphate. D-Fructose 1,6-bisphosphate + H2O <=> D-Fructose 6-phosphate + Orthophosphate (R00762, EC 3.1.3.11). Catalysed by fructose-1,6-bisphosphatase II: glpX (MKK62_05705).
* L-Serine => 5,10-Methylenetetrahydromethanopterin. L-Serine + 5,6,7,8-Tetrahydromethanopterin <=> 5,10-Methylenetetrahydromethanopterin + Glycine + H2O (R09099, EC 2.1.2.1). Catalysed by glycine hydroxymethyltransferase: MKK62_05670.
* 2-Phospho-D-glycerate <=> 3-Phospho-D-glycerate (R01518, EC 5.4.2.11). Catalysed by 2,3-bisphosphoglycerate-dependent phosphoglycerate mutase: MKK62_21325.
* Phosphoenolpyruvate => Enolpyruvoyl-2-diphospho-5'-guanosine. Phosphoenolpyruvate + GTP <=> Enolpyruvoyl-2-diphospho-5'-guanosine + Diphosphate (R12646, EC 2.7.7.105). Catalysed by 2-phospho-L-lactate/phosphoenolpyruvate guanylyltransferase: cofC.
* Enolpyruvoyl-2-diphospho-5'-guanosine + 7,8-Didemethyl-8-hydroxy-5-deazariboflavin => Dehydro coenzyme F420-0. Enolpyruvoyl-2-diphospho-5'-guanosine + 7,8-Didemethyl-8-hydroxy-5-deazariboflavin <=> GMP + Dehydro coenzyme F420-0 (R12648, EC 2.7.8.28). Catalysed by LPPG:FO 2-phospho-L-lactate transferase: cofD.
* Dehydro coenzyme F420-0 => Coenzyme F420-0. Coenzyme F420-0 + FMN <=> Dehydro coenzyme F420-0 + Reduced FMN (R12720, EC 1.3.8.17). Catalysed by dehydro coenzyme F420 reductase / coenzyme F420-0:L-glutamate ligase / coenzyme F420-1:gamma-L-glutamate ligase: MKK62_18625.
* Formate => CO2. Formate + NAD+ <=> H+ + CO2 + NADH (R00519, EC 1.17.1.9). Catalysed by formate dehydrogenase major subunit: MKK62_24655; formate dehydrogenase iron-sulfur subunit: MKK62_24660.
* Formaldehyde => Formate. Formaldehyde + NAD+ + H2O <=> Formate + NADH + H+ (R00604, EC 1.2.1.46). Catalysed by glutathione-independent formaldehyde dehydrogenase: MKK62_24880.
* S-(Hydroxymethyl)glutathione => S-Formylglutathione. S-(Hydroxymethyl)glutathione + NAD+ <=> S-Formylglutathione + NADH + H+ (R06983, EC 1.1.1.284). Catalysed by S-(hydroxymethyl)glutathione dehydrogenase / alcohol dehydrogenase: MKK62_03000.
* Methylamine => N-Methyl-L-glutamate. Methylamine + L-Glutamate <=> Ammonia + N-Methyl-L-glutamate (R01586, EC 2.1.1.21). Catalysed by methylamine---glutamate N-methyltransferase subunit A: MKK62_18160; methylamine---glutamate N-methyltransferase subunit B: MKK62_18155; methylamine---glutamate N-methyltransferase subunit C: MKK62_18150.

Name of this pathway: Methane metabolism - Mycobacterium paraterrae
KEGG pathway mpaa00680
Class: Metabolism > Energy metabolism

[Modules complete in this genome]
* Serine biosynthesis, glycerate-3P => serine (M00020)
